5-phospho-alpha-D-ribose 1-diphosphate biosynthesis in Paenibacillus swuensis

Class: Metabolic intermediate biosynthesis. Proteins placed by automatic annotation (unreviewed entries).

Sub-pathway: 5-phospho-alpha-D-ribose 1-diphosphate from D-ribose 5-phosphate (route I)
Step 1 of 1: ribose-phosphate diphosphokinase (EC 2.7.6.1). Genes: prs (SY83_11775, A0A172TIK1)
  D-ribose 5-phosphate + ATP = 5-phospho-alpha-D-ribose 1-diphosphate + AMP + H(+) [RHEA:15609]

Not placed at a step:
Member: phosphopentomutase (EC 5.4.2.7). Genes: deoB (SY83_18950, A0A172TMH6)
  alpha-D-ribose 1-phosphate = D-ribose 5-phosphate [RHEA:18793]
  2-deoxy-alpha-D-ribose 1-phosphate = 2-deoxy-D-ribose 5-phosphate [RHEA:27658]
